Arginine biosynthesis in Roseinatronobacter S2

Genome GCF_029581395.1 (Alphaproteobacteria); 12 of 12 orthologous groups present.

- ArgA, N-acetylglutamate synthase (COG1246; EC 2.3.1.1): P8S53_RS03980 (WP_277805871.1, 188 aa), P8S53_RS08000 (WP_277806613.1, 133 aa), P8S53_RS12335 (WP_277804269.1, 295 aa)
  L-glutamate + acetyl-CoA = N-acetyl-L-glutamate + CoA + H(+)
- ArgJ, Glutamate N-acetyltransferase (ornithine transacetylase) (COG1364; EC 2.3.1.1;EC 2.3.1.35): P8S53_RS01380 (WP_277805383.1, 439 aa)
  L-glutamate + acetyl-CoA = N-acetyl-L-glutamate + CoA + H(+); N(2)-acetyl-L-ornithine + L-glutamate = N-acetyl-L-glutamate + L-ornithine
- ArgB, N-acetylglutamate kinase (COG0548; EC 2.7.2.8): P8S53_RS05910 (WP_277806219.1, 288 aa)
  N-acetyl-L-glutamate + ATP = N-acetyl-L-glutamyl 5-phosphate + ADP
- ArgC, N-acetyl-gamma-glutamylphosphate reductase (COG0002; EC 1.2.1.38): P8S53_RS06850 (WP_277806396.1, 342 aa)
  N-acetyl-L-glutamate 5-semialdehyde + phosphate + NADP(+) = N-acetyl-L-glutamyl 5-phosphate + NADPH + H(+)
- ArgD, Acetylornithine aminotransferase (COG0160; EC 2.6.1.11): P8S53_RS08945 (WP_277803619.1, 425 aa)
  N(2)-acetyl-L-ornithine + 2-oxoglutarate = N-acetyl-L-glutamate 5-semialdehyde + L-glutamate
- ArgD, Acetylornithine aminotransferase (COG4992; EC 2.6.1.11;EC 2.6.1.17): P8S53_RS15075 (WP_277804794.1, 391 aa)
  N(2)-acetyl-L-ornithine + 2-oxoglutarate = N-acetyl-L-glutamate 5-semialdehyde + L-glutamate; N-succinyl-(2S,6S)-2,6-diaminopimelate + 2-oxoglutarate = (S)-2-succinylamino-6-oxoheptanedioate + L-glutamate
- ArgE, Acetylornithine deacetylase (COG0624; EC 3.5.1.16): P8S53_RS00580 (WP_277805228.1, 404 aa), P8S53_RS01125 (WP_277805334.1, 414 aa), P8S53_RS04350 (WP_277805940.1, 393 aa), P8S53_RS05810 (WP_277806200.1, 385 aa), P8S53_RS08970 (WP_277803624.1, 382 aa), P8S53_RS15355 (WP_277804850.1, 461 aa), P8S53_RS15840 (WP_277804946.1, 356 aa), P8S53_RS16310 (WP_277805034.1, 420 aa), P8S53_RS17740 (WP_277807163.1, 416 aa), P8S53_RS19210 (WP_277806924.1, 390 aa)
  N(2)-acetyl-L-ornithine + H2O = L-ornithine + acetate
- CarA, Carbamoylphosphate synthase small subunit (COG0505; EC 6.3.5.5): P8S53_RS09985 (WP_277803823.1, 385 aa)
  hydrogencarbonate + L-glutamine + 2 ATP + H2O = carbamoyl phosphate + L-glutamate + 2 ADP + phosphate + 2 H(+)
- CarB, Carbamoylphosphate synthase large subunit (COG0458; EC 6.3.5.5): P8S53_RS04555 (WP_277805978.1, 1110 aa)
  hydrogencarbonate + L-glutamine + 2 ATP + H2O = carbamoyl phosphate + L-glutamate + 2 ADP + phosphate + 2 H(+)
- ArgF, Ornithine carbamoyltransferase (COG0078; EC 2.1.3.3): P8S53_RS15070 (WP_277804793.1, 308 aa)
  carbamoyl phosphate + L-ornithine = L-citrulline + phosphate + H(+)
- ArgG, Argininosuccinate synthase (COG0137; EC 6.3.4.5): P8S53_RS06665 (WP_306417889.1, 412 aa)
  L-citrulline + L-aspartate + ATP = 2-(N(omega)-L-arginino)succinate + AMP + diphosphate + H(+)
- ArgH, Argininosuccinate lyase (COG0165; EC 4.3.2.1): P8S53_RS02845 (WP_277805654.1, 463 aa), P8S53_RS19450 (WP_277806965.1, 495 aa)
  2-(N(omega)-L-arginino)succinate = fumarate + L-arginine
